One subsystem of AGORA2 Lactobacillus kefiranofaciens ZW3, a genome-scale metabolic model of Lactobacillus kefiranofaciens ZW3, version 2.01: 27 reactions and 25 genes.
Reactions are grouped by the subsystem they have in other AGORA2 strains.

1. 6-phospho-beta-glucosidase, EC 3.2.1.86
   Water + Salicin 6-phosphate → 2-(Hydroxymethyl)phenol + D-Glucose 6-phosphate  (cytoplasm)
   Genes: WANG_RS04225

2. alpha-D-Glucose 6-phosphate ketol-isomerase, EC 5.3.1.9
   D-Glucose 6-phosphate ⇌ beta-D-glucose 6-phosphate  (cytoplasm)
   Genes: WANG_RS04950

3. beta-D-Glucose 6-phosphate ketol-isomerase, EC 5.3.1.9
   beta-D-glucose 6-phosphate ⇌ D-Fructose 6-phosphate  (cytoplasm)
   Genes: WANG_RS04950

4. Phosphofructokinase, EC 2.7.1.11
   ATP + D-Fructose 6-phosphate → ADP + D-Fructose 1,6-bisphosphate + proton  (cytoplasm)
   Genes: WANG_RS03910

5. Fructose-Bisphosphate Aldolase, EC 4.1.2.13
   D-Fructose 1,6-bisphosphate ⇌ Dihydroxyacetone phosphate + Glyceraldehyde 3-phosphate  (cytoplasm)
   Genes: WANG_RS01205

6. Triose-Phosphate Isomerase, EC 5.3.1.1
   Dihydroxyacetone phosphate ⇌ Glyceraldehyde 3-phosphate  (cytoplasm)
   Genes: WANG_RS05155

7. Glyceraldehyde-3-Phosphate Dehydrogenase, EC 1.2.1.12, 1.2.1.59
   Glyceraldehyde 3-phosphate + Nicotinamide adenine dinucleotide + hydrogenphosphate ⇌ 3-Phospho-D-glyceroyl phosphate + proton + Nicotinamide adenine dinucleotide - reduced  (cytoplasm)
   Genes: WANG_RS05165

8. Phosphoglycerate Kinase, EC 2.7.2.3
   3-Phospho-D-glycerate + ATP ⇌ 3-Phospho-D-glyceroyl phosphate + ADP  (cytoplasm)
   Genes: WANG_RS05160

9. Glucose-6-Phosphate Isomerase, EC 5.3.1.9
   D-Glucose 6-phosphate ⇌ D-Fructose 6-phosphate  (cytoplasm)
   Genes: WANG_RS04950

10. phosphoglucomutase, EC 5.4.2.2
   beta D-Glucose 1-phosphate ⇌ beta-D-glucose 6-phosphate  (cytoplasm)
   Genes: WANG_RS07630

11. Phosphoglucomutase, EC 5.4.2.2, 5.4.2.5, 5.4.2.8
   D-Glucose 1-phosphate ⇌ D-Glucose 6-phosphate  (cytoplasm)

12. Salicin 6 phosphate glucohydrolase, EC 3.2.1.86
   Water + Salicin 6-phosphate → 2-(Hydroxymethyl)phenol + beta-D-glucose 6-phosphate  (cytoplasm)
   Genes: WANG_RS04225

13. Arbutin 6-phosphate glucohydrolase, EC 3.2.1.86
   Arbutin 6-phosphate + Water → D-Glucose 6-phosphate + Hydroquinone  (cytoplasm)
   Genes: WANG_RS04225

14. Arbutin 6-phosphate glucohydrolase, EC 3.2.1.86
   Arbutin 6-phosphate + Water → beta-D-glucose 6-phosphate + Hydroquinone  (cytoplasm)
   Genes: WANG_RS04225

15. alcohol dehydrogenase (ethanol), EC 1.1.1.1, 1.1.1.71
   Ethanol + Nicotinamide adenine dinucleotide ⇌ Acetaldehyde + proton + Nicotinamide adenine dinucleotide - reduced  (cytoplasm)
   Genes: WANG_RS04290 or WANG_RS06545

16. 6-phospho-beta-glucosidase, EC 3.2.1.86
   6-Phospho-beta-D-glucosyl-(1,4)-D-glucose + Water → D-Glucose 6-phosphate + D-glucose  (cytoplasm)
   Genes: WANG_RS04225

17. aldose 1-epimerase (glucose), reversible, EC 5.1.3.3
   beta D-glucose ⇌ D-glucose  (cytoplasm)
   Genes: WANG_RS01740

18. Hexokinase (D-Glucose:ATP), EC 2.7.1.1, 2.7.1.2
   ATP + D-glucose → ADP + D-Glucose 6-phosphate + proton  (cytoplasm)

19. Enolase, EC 4.2.1.11
   D-Glycerate 2-phosphate ⇌ Water + Phosphoenolpyruvate  (cytoplasm)
   Genes: WANG_RS04205 or WANG_RS07855

20. Pyruvate Kinase, EC 2.7.1.40
   ADP + proton + Phosphoenolpyruvate → ATP + Pyruvate  (cytoplasm)
   Genes: WANG_RS03905

21. L-Lactate Dehydrogenase, EC 1.1.1.27
   L-lactate + Nicotinamide adenine dinucleotide ⇌ proton + Nicotinamide adenine dinucleotide - reduced + Pyruvate  (cytoplasm)
   Genes: WANG_RS10175 or WANG_RS01585 or WANG_RS04125

22. phosphoenolpyruvate synthase, EC 2.7.9.2
   ATP + Water + Pyruvate → AMP + 2 proton + Phosphoenolpyruvate + hydrogenphosphate  (cytoplasm)
   Genes: WANG_RS02580

23. fructose-1-phosphate kinase, EC 2.7.1.56
   ATP + D-Fructose 1-phosphate → ADP + D-Fructose 1,6-bisphosphate + proton  (cytoplasm)
   Genes: unknown gene and WANG_RS07295

24. glucose-1-phosphate adenylyltransferase, EC 2.7.7.27
   ATP + D-Glucose 1-phosphate + proton → ADP alpha-D-glucoside(2-) + Diphosphate  (cytoplasm)
   Genes: WANG_RS05250 and WANG_RS05255

25. pyruvate dehydrogenase (dihydrolipoamide dehydrogenase), EC 1.8.1.4
   dihydrolipoamide + Nicotinamide adenine dinucleotide → proton + lipoamide + Nicotinamide adenine dinucleotide - reduced  (cytoplasm)
   Genes: WANG_RS03210

26. Phosphofructokinase, EC 2.7.1.11
   ATP + D-Tagatose 6-phosphate → ADP + proton + D-Tagatose 1,6-biphosphate  (cytoplasm)
   Genes: (WANG_RS07295 and unknown gene) or WANG_RS03910

27. Phosphoglycerate Mutase, EC 5.4.2.1, 5.4.2.11, 5.4.2.12
   D-Glycerate 2-phosphate ⇌ 3-Phospho-D-glycerate  (cytoplasm)
   Genes: WANG_RS07520 or WANG_RS09790 or WANG_RS00190

Genes: WANG_RS04225, WANG_RS04290, WANG_RS06545, WANG_RS04205, WANG_RS07855, WANG_RS01205, WANG_RS07295, WANG_RS04950, WANG_RS01740, WANG_RS05165, WANG_RS05250, WANG_RS05255, WANG_RS10175, WANG_RS01585, WANG_RS04125, WANG_RS03210, WANG_RS03910, WANG_RS05160, WANG_RS07520, WANG_RS09790, WANG_RS00190, WANG_RS07630, WANG_RS02580, WANG_RS03905, WANG_RS05155

Subsystem: Glycolysis/gluconeogenesis